Reactions with no subsystem in Saccharomyces cerevisiae S288C (part 19 of 34)
Subsystem of ecMitoYeast_batch (mitoYeast-GEM), a genome-scale metabolic model of Saccharomyces cerevisiae S288C. It holds 4698 reactions and 1182 genes.

2482. 2-Deoxy-D-glucose 6-phosphate phosphohydrolase (reversible) (No1) (r_4191_REVNo1)
   3.3347e-07 holo_prot_P38773 + pmet_r_4191_REV => H2O + 2-deoxy-D-glucose 6-phosphate  (cytoplasm)
   Genes: DOG2 [YHR043C]

2483. 2-Deoxy-D-glucose 6-phosphate phosphohydrolase (arm) (arm_r_4191)
   H2O + 2-deoxy-D-glucose 6-phosphate => pmet_r_4191  (cytoplasm)
   Genes: DOG2 [YHR043C] or DOG1 [YHR044C]

2484. 2-Deoxy-D-glucose 6-phosphate phosphohydrolase (No2) (r_4191No2)
   3.3347e-07 holo_prot_P38774 + pmet_r_4191 => phosphate + 2-deoxy-D-glucose  (cytoplasm)
   Genes: DOG1 [YHR044C]

2485. 2-Deoxy-D-glucose 6-phosphate phosphohydrolase (reversible) (No2) (r_4191_REVNo2)
   3.3347e-07 holo_prot_P38774 + pmet_r_4191_REV => H2O + 2-deoxy-D-glucose 6-phosphate  (cytoplasm)
   Genes: DOG1 [YHR044C]

2486. draw_prot_P38774
   27.0995 prot_pool => holo_prot_P38774  (cytoplasm)
   Genes: DOG1 [YHR044C]

2487. draw_prot_P38787
   42.8208 prot_pool => holo_prot_P38787  (cytoplasm)
   Genes: PAN5 [YHR063C]

2488. holo_prot_P38787 translocation
   12.84 ATP [mitochondrion] + 12.84 H2O [mitochondrion] + 2.7 PMF [mitochondrial intermembrane space] + holo_prot_P38787 [cytoplasm] + 0.0047081 holo_prot_P10507 [mitochondrion] + 0.0047081 holo_prot_P11914 [mitochondrion] + 0.0119136 holo_prot_P0CS90 [mitochondrion] + 0.0238272 holo_prot_P38523 [mitochondrion] + 0.0119136 holo_prot_P42949 [mitochondrion] + 0.0119136 holo_prot_Q01852 [mitochondrion] + 0.0119136 holo_prot_Q07914 [mitochondrion] + 0.0119136 holo_prot_P32897 [mitochondrial membrane] + 0.0119136 holo_prot_P39515 [mitochondrial membrane] + 0.0119136 holo_prot_P53220 [mitochondrial membrane] + 0.0119136 holo_prot_Q02776 [mitochondrial membrane] + 0.00497222 holo_prot_P07213 [mitochondrial outer membrane] + 0.00994444 holo_prot_P23644 [mitochondrial outer membrane] + 0.00994444 holo_prot_P33448 [mitochondrial outer membrane] + 0.00497222 holo_prot_P35180 [mitochondrial outer membrane] + 0.00994444 holo_prot_P49334 [mitochondrial outer membrane] + 0.00994444 holo_prot_P53507 [mitochondrial outer membrane] + 0.00994444 holo_prot_P80967 [mitochondrial outer membrane] => 12.84 ADP [mitochondrion] + 12.84 H+ [mitochondrion] + 12.84 phosphate [mitochondrion] + 2.7 PMF [mitochondrion] + prot_presequence [mitochondrion] + holo_prot_P38787 [mitochondrion]
   Genes: TOM5 [YPR133W-A] and TOM6 [YOR045W] and TOM7 [YNL070W] and TOM20 [YGR082W] and TOM22 [YNL131W] and TOM40 [YMR203W] and TOM70 [YNL121C] and TIM17 [YJL143W] and TIM21 [YGR033C] and TIM23 [YNR017W] and TIM50 [YPL063W] and TIM44 [YIL022W] and PAM16 [YJL104W] and PAM18 [YLR008C] and SSC1 [YJR045C] and MGE1 [YOR232W] and MAS1 [YLR163C] and MAS2 [YHR024C] and PAN5 [YHR063C]

2489. draw_prot_P38790
   33.0548 prot_pool => holo_prot_P38790  (cytoplasm)
   Genes: HTD2 [YHR067W]

2490. holo_prot_P38790 translocation
   10.52 ATP [mitochondrion] + 10.52 H2O [mitochondrion] + 6.3 PMF [mitochondrial intermembrane space] + holo_prot_P38790 [cytoplasm] + 0.0047081 holo_prot_P10507 [mitochondrion] + 0.0047081 holo_prot_P11914 [mitochondrion] + 0.0119136 holo_prot_P0CS90 [mitochondrion] + 0.0238272 holo_prot_P38523 [mitochondrion] + 0.0119136 holo_prot_P42949 [mitochondrion] + 0.0119136 holo_prot_Q01852 [mitochondrion] + 0.0119136 holo_prot_Q07914 [mitochondrion] + 0.0119136 holo_prot_P32897 [mitochondrial membrane] + 0.0119136 holo_prot_P39515 [mitochondrial membrane] + 0.0119136 holo_prot_P53220 [mitochondrial membrane] + 0.0119136 holo_prot_Q02776 [mitochondrial membrane] + 0.00497222 holo_prot_P07213 [mitochondrial outer membrane] + 0.00994444 holo_prot_P23644 [mitochondrial outer membrane] + 0.00994444 holo_prot_P33448 [mitochondrial outer membrane] + 0.00497222 holo_prot_P35180 [mitochondrial outer membrane] + 0.00994444 holo_prot_P49334 [mitochondrial outer membrane] + 0.00994444 holo_prot_P53507 [mitochondrial outer membrane] + 0.00994444 holo_prot_P80967 [mitochondrial outer membrane] => 10.52 ADP [mitochondrion] + 10.52 H+ [mitochondrion] + 10.52 phosphate [mitochondrion] + 6.3 PMF [mitochondrion] + prot_presequence [mitochondrion] + holo_prot_P38790 [mitochondrion]
   Genes: TOM5 [YPR133W-A] and TOM6 [YOR045W] and TOM7 [YNL070W] and TOM20 [YGR082W] and TOM22 [YNL131W] and TOM40 [YMR203W] and TOM70 [YNL121C] and TIM17 [YJL143W] and TIM21 [YGR033C] and TIM23 [YNR017W] and TIM50 [YPL063W] and TIM44 [YIL022W] and PAM16 [YJL104W] and PAM18 [YLR008C] and SSC1 [YJR045C] and MGE1 [YOR232W] and MAS1 [YLR163C] and MAS2 [YHR024C] and HTD2 [YHR067W]

2491. 3-hydroxyacyl-thioester dehydratase (trans-but-2-enoyl-ACP) (No1) (r_2148No1)
   3-hydroxybutanoyl-ACP + 2.9551e-10 holo_prot_P38790 => H2O + trans-but-2-enoyl-ACP  (mitochondrion)
   Genes: HTD2 [YHR067W]

2492. 3-hydroxyacyl-thioester dehydratase (trans-but-2-enoyl-ACP) (reversible) (No1) (r_2148_REVNo1)
   H2O + trans-but-2-enoyl-ACP + 2.9551e-10 holo_prot_P38790 => 3-hydroxybutanoyl-ACP  (mitochondrion)
   Genes: HTD2 [YHR067W]

2493. 3-hydroxyacyl-thioester dehydratase (trans-hex-2-enoyl-ACP) (No1) (r_2149No1)
   3-hydroxyhexanoyl-ACP + 2.9551e-10 holo_prot_P38790 => H2O + trans-hex-2-enoyl-ACP  (mitochondrion)
   Genes: HTD2 [YHR067W]

2494. 3-hydroxyacyl-thioester dehydratase (trans-hex-2-enoyl-ACP) (reversible) (No1) (r_2149_REVNo1)
   H2O + trans-hex-2-enoyl-ACP + 2.9551e-10 holo_prot_P38790 => 3-hydroxyhexanoyl-ACP  (mitochondrion)
   Genes: HTD2 [YHR067W]

2495. 3-hydroxyacyl-thioester dehydratase (trans-oct-2-enoyl-ACP) (No1) (r_2150No1)
   3-hydroxyoctanoyl-ACP + 2.9551e-10 holo_prot_P38790 => H2O + trans-oct-2-enoyl-ACP  (mitochondrion)
   Genes: HTD2 [YHR067W]

2496. 3-hydroxyacyl-thioester dehydratase (trans-oct-2-enoyl-ACP) (reversible) (No1) (r_2150_REVNo1)
   H2O + trans-oct-2-enoyl-ACP + 2.9551e-10 holo_prot_P38790 => 3-hydroxyoctanoyl-ACP  (mitochondrion)
   Genes: HTD2 [YHR067W]

2497. draw_prot_P38795
   80.6851 prot_pool => holo_prot_P38795  (cytoplasm)
   Genes: QNS1 [YHR074W]

2498. draw_prot_P38812
   20.9449 prot_pool => holo_prot_P38812  (cytoplasm)
   Genes: GEP4 [YHR100C]

2499. holo_prot_P38812 translocation
   6.92 ATP [mitochondrion] + 6.92 H2O [mitochondrion] + 3.6 PMF [mitochondrial intermembrane space] + holo_prot_P38812 [cytoplasm] + 0.0047081 holo_prot_P10507 [mitochondrion] + 0.0047081 holo_prot_P11914 [mitochondrion] + 0.0119136 holo_prot_P0CS90 [mitochondrion] + 0.0238272 holo_prot_P38523 [mitochondrion] + 0.0119136 holo_prot_P42949 [mitochondrion] + 0.0119136 holo_prot_Q01852 [mitochondrion] + 0.0119136 holo_prot_Q07914 [mitochondrion] + 0.0119136 holo_prot_P32897 [mitochondrial membrane] + 0.0119136 holo_prot_P39515 [mitochondrial membrane] + 0.0119136 holo_prot_P53220 [mitochondrial membrane] + 0.0119136 holo_prot_Q02776 [mitochondrial membrane] + 0.00497222 holo_prot_P07213 [mitochondrial outer membrane] + 0.00994444 holo_prot_P23644 [mitochondrial outer membrane] + 0.00994444 holo_prot_P33448 [mitochondrial outer membrane] + 0.00497222 holo_prot_P35180 [mitochondrial outer membrane] + 0.00994444 holo_prot_P49334 [mitochondrial outer membrane] + 0.00994444 holo_prot_P53507 [mitochondrial outer membrane] + 0.00994444 holo_prot_P80967 [mitochondrial outer membrane] => 6.92 ADP [mitochondrion] + 6.92 H+ [mitochondrion] + 6.92 phosphate [mitochondrion] + 3.6 PMF [mitochondrion] + prot_presequence [mitochondrion] + holo_prot_P38812 [mitochondrion]
   Genes: TOM5 [YPR133W-A] and TOM6 [YOR045W] and TOM7 [YNL070W] and TOM20 [YGR082W] and TOM22 [YNL131W] and TOM40 [YMR203W] and TOM70 [YNL121C] and TIM17 [YJL143W] and TIM21 [YGR033C] and TIM23 [YNR017W] and TIM50 [YPL063W] and TIM44 [YIL022W] and PAM16 [YJL104W] and PAM18 [YLR008C] and SSC1 [YJR045C] and MGE1 [YOR232W] and MAS1 [YLR163C] and MAS2 [YHR024C] and GEP4 [YHR100C]

2500. draw_prot_P38816
   37.087 prot_pool => holo_prot_P38816  (cytoplasm)
   Genes: TRR2 [YHR106W]

2501. holo_prot_P38816 translocation
   12.72 ATP [mitochondrion] + 12.72 H2O [mitochondrion] + 1.8 PMF [mitochondrial intermembrane space] + holo_prot_P38816 [cytoplasm] + 0.0047081 holo_prot_P10507 [mitochondrion] + 0.0047081 holo_prot_P11914 [mitochondrion] + 0.0119136 holo_prot_P0CS90 [mitochondrion] + 0.0238272 holo_prot_P38523 [mitochondrion] + 0.0119136 holo_prot_P42949 [mitochondrion] + 0.0119136 holo_prot_Q01852 [mitochondrion] + 0.0119136 holo_prot_Q07914 [mitochondrion] + 0.0119136 holo_prot_P32897 [mitochondrial membrane] + 0.0119136 holo_prot_P39515 [mitochondrial membrane] + 0.0119136 holo_prot_P53220 [mitochondrial membrane] + 0.0119136 holo_prot_Q02776 [mitochondrial membrane] + 0.00497222 holo_prot_P07213 [mitochondrial outer membrane] + 0.00994444 holo_prot_P23644 [mitochondrial outer membrane] + 0.00994444 holo_prot_P33448 [mitochondrial outer membrane] + 0.00497222 holo_prot_P35180 [mitochondrial outer membrane] + 0.00994444 holo_prot_P49334 [mitochondrial outer membrane] + 0.00994444 holo_prot_P53507 [mitochondrial outer membrane] + 0.00994444 holo_prot_P80967 [mitochondrial outer membrane] => 12.72 ADP [mitochondrion] + 12.72 H+ [mitochondrion] + 12.72 phosphate [mitochondrion] + 1.8 PMF [mitochondrion] + prot_presequence [mitochondrion] + holo_prot_P38816 [mitochondrion]
   Genes: TOM5 [YPR133W-A] and TOM6 [YOR045W] and TOM7 [YNL070W] and TOM20 [YGR082W] and TOM22 [YNL131W] and TOM40 [YMR203W] and TOM70 [YNL121C] and TIM17 [YJL143W] and TIM21 [YGR033C] and TIM23 [YNR017W] and TIM50 [YPL063W] and TIM44 [YIL022W] and PAM16 [YJL104W] and PAM18 [YLR008C] and SSC1 [YJR045C] and MGE1 [YOR232W] and MAS1 [YLR163C] and MAS2 [YHR024C] and TRR2 [YHR106W]

2502. draw_prot_P38818
   68.2836 prot_pool => holo_prot_P38818  (cytoplasm)
   Genes: CTM1 [YHR109W]

2503. draw_prot_P38824
   17.3176 prot_pool => holo_prot_P38824  (cytoplasm)
   Genes: COX23 [YHR116W]

2504. draw_prot_P38827
   123.911 prot_pool => holo_prot_P38827  (cytoplasm)
   Genes: SET1 [YHR119W]

2505. draw_prot_P38840
   58.5271 prot_pool => holo_prot_P38840  (cytoplasm)
   Genes: ARO9 [YHR137W]

2506. draw_prot_P38858
   27.7842 prot_pool => holo_prot_P38858  (cytoplasm)
   Genes: SOL3 [YHR163W]

2507. draw_prot_P38891
   43.5955 prot_pool => holo_prot_P38891  (cytoplasm)
   Genes: BAT1 [YHR208W]

2508. holo_prot_P38891 translocation
   15.04 ATP [mitochondrion] + 15.04 H2O [mitochondrion] + 6.3 PMF [mitochondrial intermembrane space] + holo_prot_P38891 [cytoplasm] + 0.0047081 holo_prot_P40051 [mitochondrion] + 0.0047081 holo_prot_P10507 [mitochondrion] + 0.0047081 holo_prot_P11914 [mitochondrion] + 0.0119136 holo_prot_P0CS90 [mitochondrion] + 0.0238272 holo_prot_P38523 [mitochondrion] + 0.0119136 holo_prot_P42949 [mitochondrion] + 0.0119136 holo_prot_Q01852 [mitochondrion] + 0.0119136 holo_prot_Q07914 [mitochondrion] + 0.0119136 holo_prot_P32897 [mitochondrial membrane] + 0.0119136 holo_prot_P39515 [mitochondrial membrane] + 0.0119136 holo_prot_P53220 [mitochondrial membrane] + 0.0119136 holo_prot_Q02776 [mitochondrial membrane] + 0.00497222 holo_prot_P07213 [mitochondrial outer membrane] + 0.00994444 holo_prot_P23644 [mitochondrial outer membrane] + 0.00994444 holo_prot_P33448 [mitochondrial outer membrane] + 0.00497222 holo_prot_P35180 [mitochondrial outer membrane] + 0.00994444 holo_prot_P49334 [mitochondrial outer membrane] + 0.00994444 holo_prot_P53507 [mitochondrial outer membrane] + 0.00994444 holo_prot_P80967 [mitochondrial outer membrane] => 15.04 ADP [mitochondrion] + 15.04 H+ [mitochondrion] + 15.04 phosphate [mitochondrion] + 6.3 PMF [mitochondrion] + prot_presequence [mitochondrion] + holo_prot_P38891 [mitochondrion]
   Genes: TOM5 [YPR133W-A] and TOM6 [YOR045W] and TOM7 [YNL070W] and TOM20 [YGR082W] and TOM22 [YNL131W] and TOM40 [YMR203W] and TOM70 [YNL121C] and TIM17 [YJL143W] and TIM21 [YGR033C] and TIM23 [YNR017W] and TIM50 [YPL063W] and TIM44 [YIL022W] and PAM16 [YJL104W] and PAM18 [YLR008C] and SSC1 [YJR045C] and MGE1 [YOR232W] and MAS1 [YLR163C] and MAS2 [YHR024C] and ICP55 [YER078C] and BAT1 [YHR208W]

2509. draw_prot_P38909
   42.3674 prot_pool => holo_prot_P38909  (cytoplasm)
   Genes: CYC2 [YOR037W]

2510. holo_prot_P38909 translocation
   3.6 PMF [mitochondrial intermembrane space] + holo_prot_P38909 [cytoplasm] + 0.0047081 holo_prot_P10507 [mitochondrion] + 0.0047081 holo_prot_P11914 [mitochondrion] + 0.0119136 holo_prot_P32897 [mitochondrial membrane] + 0.0119136 holo_prot_P39515 [mitochondrial membrane] + 0.0119136 holo_prot_P53220 [mitochondrial membrane] + 0.0119136 holo_prot_Q02776 [mitochondrial membrane] + 0.00497222 holo_prot_P07213 [mitochondrial outer membrane] + 0.00994444 holo_prot_P23644 [mitochondrial outer membrane] + 0.00994444 holo_prot_P33448 [mitochondrial outer membrane] + 0.00497222 holo_prot_P35180 [mitochondrial outer membrane] + 0.00994444 holo_prot_P49334 [mitochondrial outer membrane] + 0.00994444 holo_prot_P53507 [mitochondrial outer membrane] + 0.00994444 holo_prot_P80967 [mitochondrial outer membrane] => 3.6 PMF [mitochondrion] + prot_presequence [mitochondrion] + holo_prot_P38909 [mitochondrial membrane]
   Genes: TOM5 [YPR133W-A] and TOM6 [YOR045W] and TOM7 [YNL070W] and TOM20 [YGR082W] and TOM22 [YNL131W] and TOM40 [YMR203W] and TOM70 [YNL121C] and TIM17 [YJL143W] and TIM21 [YGR033C] and TIM23 [YNR017W] and TIM50 [YPL063W] and MAS1 [YLR163C] and MAS2 [YHR024C] and CYC2 [YOR037W]

2511. draw_prot_P38913
   35.5458 prot_pool => holo_prot_P38913  (cytoplasm)
   Genes: FAD1 [YDL045C]

2512. draw_prot_P38929
   130.86 prot_pool => holo_prot_P38929  (cytoplasm)
   Genes: PMC1 [YGL006W]

2513. Calcium-transporting ATPase 2 (EC 3.6.3.8) (Vacuolar Ca(2+)-ATPase) (No1) (r_4237No1)
   H2O [vacuole] + Ca(2+) [cytoplasm] + ATP [vacuole] + 2.1368e-06 holo_prot_P38929 [cytoplasm] => H+ [vacuole] + phosphate [vacuole] + Ca(2+) [vacuole] + ADP [vacuole]
   Genes: PMC1 [YGL006W]

2514. draw_prot_P38954
   60.8726 prot_pool => holo_prot_P38954  (cytoplasm)
   Genes: IPT1 [YDR072C]

2515. draw_prot_P38972
   148.904 prot_pool => holo_prot_P38972  (cytoplasm)
   Genes: ADE6 [YGR061C]

2516. draw_prot_P38986
   41.3948 prot_pool => holo_prot_P38986  (cytoplasm)
   Genes: ASP1 [YDR321W]

2517. draw_prot_P38992
   40.7337 prot_pool => holo_prot_P38992  (cytoplasm)
   Genes: SUR2 [YDR297W]

2518. draw_prot_P38993
   72.3591 prot_pool => holo_prot_P38993  (cytoplasm)
   Genes: FET3 [YMR058W]

2519. draw_prot_P38994
   89.3196 prot_pool => holo_prot_P38994  (cytoplasm)
   Genes: MSS4 [YDR208W]

2520. draw_prot_P38995
   109.828 prot_pool => holo_prot_P38995  (cytoplasm)
   Genes: CCC2 [YDR270W]

2521. Copper-transporting ATPase (EC 3.6.3.54) (Cu(2+)-ATPase) (No1) (r_4334No1)
   ATP [cytoplasm] + H2O [cytoplasm] + Cu2(+) [cytoplasm] + 1.1111e-05 holo_prot_P38995 [cytoplasm] => ADP [cytoplasm] + H+ [cytoplasm] + phosphate [cytoplasm] + Cu2(+) [Golgi]
   Genes: CCC2 [YDR270W]

2522. draw_prot_P38998
   41.4645 prot_pool => holo_prot_P38998  (cytoplasm)
   Genes: LYS1 [YIR034C]

2523. draw_prot_P38999
   48.9174 prot_pool => holo_prot_P38999  (cytoplasm)
   Genes: LYS9 [YNR050C]

2524. draw_prot_P39002
   77.9456 prot_pool => holo_prot_P39002  (cytoplasm)
   Genes: FAA3 [YIL009W]

2525. draw_prot_P39006
   56.5942 prot_pool => holo_prot_P39006  (cytoplasm)
   Genes: PSD1 [YNL169C]

2526. holo_prot_P39006 translocation
   9 PMF [mitochondrial intermembrane space] + holo_prot_P39006 [cytoplasm] + 0.0047081 holo_prot_P10507 [mitochondrion] + 0.0047081 holo_prot_P11914 [mitochondrion] + 0.0119136 holo_prot_P32897 [mitochondrial membrane] + 0.0119136 holo_prot_P39515 [mitochondrial membrane] + 0.0119136 holo_prot_P53220 [mitochondrial membrane] + 0.0119136 holo_prot_Q02776 [mitochondrial membrane] + 0.00497222 holo_prot_P07213 [mitochondrial outer membrane] + 0.00994444 holo_prot_P23644 [mitochondrial outer membrane] + 0.00994444 holo_prot_P33448 [mitochondrial outer membrane] + 0.00497222 holo_prot_P35180 [mitochondrial outer membrane] + 0.00994444 holo_prot_P49334 [mitochondrial outer membrane] + 0.00994444 holo_prot_P53507 [mitochondrial outer membrane] + 0.00994444 holo_prot_P80967 [mitochondrial outer membrane] => 9 PMF [mitochondrion] + prot_presequence [mitochondrion] + holo_prot_P39006 [mitochondrial membrane]
   Genes: TOM5 [YPR133W-A] and TOM6 [YOR045W] and TOM7 [YNL070W] and TOM20 [YGR082W] and TOM22 [YNL131W] and TOM40 [YMR203W] and TOM70 [YNL121C] and TIM17 [YJL143W] and TIM21 [YGR033C] and TIM23 [YNR017W] and TIM50 [YPL063W] and MAS1 [YLR163C] and MAS2 [YHR024C] and PSD1 [YNL169C]

2527. draw_prot_P39007
   81.5281 prot_pool => holo_prot_P39007  (cytoplasm)
   Genes: STT3 [YGL022W]

2528. draw_prot_P39104
   119.922 prot_pool => holo_prot_P39104  (cytoplasm)
   Genes: PIK1 [YNL267W]

2529. draw_prot_P39105
   71.6666 prot_pool => holo_prot_P39105  (cytoplasm)
   Genes: PLB1 [YMR008C]

2530. draw_prot_P39111
   13.461 prot_pool => holo_prot_P39111  (cytoplasm)
   Genes: VMA7 [YGR020C]

2531. draw_prot_P39518
   83.437 prot_pool => holo_prot_P39518  (cytoplasm)
   Genes: FAA2 [YER015W]

2532. draw_prot_P39522
   62.8605 prot_pool => apo_prot_P39522  (cytoplasm)
   Genes: ILV3 [YJR016C]

2533. apo_prot_P39522 translocation
   22.6 ATP [mitochondrion] + 22.6 H2O [mitochondrion] + 1.8 PMF [mitochondrial intermembrane space] + apo_prot_P39522 [cytoplasm] + 0.0047081 holo_prot_P10507 [mitochondrion] + 0.0047081 holo_prot_P11914 [mitochondrion] + 0.0047081 holo_prot_P35999 [mitochondrion] + 0.0119136 holo_prot_P0CS90 [mitochondrion] + 0.0238272 holo_prot_P38523 [mitochondrion] + 0.0119136 holo_prot_P42949 [mitochondrion] + 0.0119136 holo_prot_Q01852 [mitochondrion] + 0.0119136 holo_prot_Q07914 [mitochondrion] + 0.0119136 holo_prot_P32897 [mitochondrial membrane] + 0.0119136 holo_prot_P39515 [mitochondrial membrane] + 0.0119136 holo_prot_P53220 [mitochondrial membrane] + 0.0119136 holo_prot_Q02776 [mitochondrial membrane] + 0.00497222 holo_prot_P07213 [mitochondrial outer membrane] + 0.00994444 holo_prot_P23644 [mitochondrial outer membrane] + 0.00994444 holo_prot_P33448 [mitochondrial outer membrane] + 0.00497222 holo_prot_P35180 [mitochondrial outer membrane] + 0.00994444 holo_prot_P49334 [mitochondrial outer membrane] + 0.00994444 holo_prot_P53507 [mitochondrial outer membrane] + 0.00994444 holo_prot_P80967 [mitochondrial outer membrane] => 22.6 ADP [mitochondrion] + 22.6 H+ [mitochondrion] + 22.6 phosphate [mitochondrion] + 1.8 PMF [mitochondrion] + apo_prot_P39522 [mitochondrion] + prot_presequence [mitochondrion]
   Genes: TOM5 [YPR133W-A] and TOM6 [YOR045W] and TOM7 [YNL070W] and TOM20 [YGR082W] and TOM22 [YNL131W] and TOM40 [YMR203W] and TOM70 [YNL121C] and TIM17 [YJL143W] and TIM21 [YGR033C] and TIM23 [YNR017W] and TIM50 [YPL063W] and TIM44 [YIL022W] and PAM16 [YJL104W] and PAM18 [YLR008C] and SSC1 [YJR045C] and MGE1 [YOR232W] and MAS1 [YLR163C] and MAS2 [YHR024C] and OCT1 [YKL134C] and ILV3 [YJR016C]

2534. draw_prot_P39524
   153.763 prot_pool => holo_prot_P39524  (cytoplasm)
   Genes: DRS2 [YAL026C]

2535. phosphatidylethanolamine (1-16:0, 2-16:1) transport, Golgi membrane-ER membrane (No1) (r_3821No1)
   phosphatidylethanolamine (1-16:0, 2-16:1) [Golgi membrane] + 2.1786e-06 holo_prot_P39524 [cytoplasm] => phosphatidylethanolamine (1-16:0, 2-16:1) [endoplasmic reticulum membrane]
   Genes: DRS2 [YAL026C]

2536. phosphatidylethanolamine (1-16:0, 2-16:1) [endoplasmic reticulum membrane] SLIME rxn (r_3997)
   phosphatidylethanolamine (1-16:0, 2-16:1) [endoplasmic reticulum membrane] => 0.689954 phosphatidylethanolamine backbone [endoplasmic reticulum membrane] + 0.256429 C16:0 chain [cytoplasm] + 0.254413 C16:1 chain [cytoplasm]

2537. phosphatidylethanolamine transport, ER membrane-cytoplasm (r_4005)
   phosphatidylethanolamine backbone [endoplasmic reticulum membrane] => phosphatidylethanolamine backbone [cytoplasm]

2538. phosphatidylethanolamine transport, ER membrane-cytoplasm (reversible) (r_4005_REV)
   phosphatidylethanolamine backbone [cytoplasm] => phosphatidylethanolamine backbone [endoplasmic reticulum membrane]

2539. phosphatidylethanolamine (1-16:0, 2-16:1) transport, ER membrane-lipid particle (r_3739)
   phosphatidylethanolamine (1-16:0, 2-16:1) [endoplasmic reticulum membrane] => phosphatidylethanolamine (1-16:0, 2-16:1) [lipid particle]

2540. phosphatidylethanolamine (1-16:0, 2-16:1) transport, ER membrane-lipid particle (reversible) (r_3739_REV)
   phosphatidylethanolamine (1-16:0, 2-16:1) [lipid particle] => phosphatidylethanolamine (1-16:0, 2-16:1) [endoplasmic reticulum membrane]

2541. phosphatidylethanolamine (1-16:0, 2-16:1) transport, mitochondrial membrane-ER membrane (reversible) (r_3773_REV)
   phosphatidylethanolamine (1-16:0, 2-16:1) [endoplasmic reticulum membrane] => phosphatidylethanolamine (1-16:0, 2-16:1) [mitochondrial membrane]

2542. phosphatidylethanolamine (1-16:0, 2-16:1) transport, mitochondrial membrane-ER membrane (r_3773)
   phosphatidylethanolamine (1-16:0, 2-16:1) [mitochondrial membrane] => phosphatidylethanolamine (1-16:0, 2-16:1) [endoplasmic reticulum membrane]

2543. phosphatidylethanolamine (1-16:0, 2-16:1) transport, vacuolar membrane-ER membrane (reversible) (r_3853_REV)
   phosphatidylethanolamine (1-16:0, 2-16:1) [endoplasmic reticulum membrane] => phosphatidylethanolamine (1-16:0, 2-16:1) [vacuolar membrane]

2544. phosphatidylethanolamine (1-16:0, 2-16:1) transport, vacuolar membrane-ER membrane (r_3853)
   phosphatidylethanolamine (1-16:0, 2-16:1) [vacuolar membrane] => phosphatidylethanolamine (1-16:0, 2-16:1) [endoplasmic reticulum membrane]

2545. phosphatidylethanolamine (1-16:0, 2-16:1) transport, ER membrane-cell envelope (No1) (r_3885No1)
   phosphatidylethanolamine (1-16:0, 2-16:1) [endoplasmic reticulum membrane] + 2.1786e-06 holo_prot_P39524 [cytoplasm] => phosphatidylethanolamine (1-16:0, 2-16:1) [cell envelope]
   Genes: DRS2 [YAL026C]

2546. phosphatidylethanolamine (1-16:0, 2-16:1) transport, ER membrane-cell envelope (reversible) (No1) (r_3885_REVNo1)
   phosphatidylethanolamine (1-16:0, 2-16:1) [cell envelope] + 2.1786e-06 holo_prot_P39524 [cytoplasm] => phosphatidylethanolamine (1-16:0, 2-16:1) [endoplasmic reticulum membrane]
   Genes: DRS2 [YAL026C]

2547. phosphatidylethanolamine (1-16:0, 2-16:1) transport, Golgi membrane-ER membrane (reversible) (No1) (r_3821_REVNo1)
   phosphatidylethanolamine (1-16:0, 2-16:1) [endoplasmic reticulum membrane] + 2.1786e-06 holo_prot_P39524 [cytoplasm] => phosphatidylethanolamine (1-16:0, 2-16:1) [Golgi membrane]
   Genes: DRS2 [YAL026C]

2548. phosphatidylethanolamine (1-16:1, 2-16:1) transport, Golgi membrane-ER membrane (No1) (r_3822No1)
   phosphatidylethanolamine (1-16:1, 2-16:1) [Golgi membrane] + 2.1786e-06 holo_prot_P39524 [cytoplasm] => phosphatidylethanolamine (1-16:1, 2-16:1) [endoplasmic reticulum membrane]
   Genes: DRS2 [YAL026C]

2549. phosphatidylethanolamine (1-16:1, 2-16:1) [endoplasmic reticulum membrane] SLIME rxn (r_3998)
   phosphatidylethanolamine (1-16:1, 2-16:1) [endoplasmic reticulum membrane] => 0.687939 phosphatidylethanolamine backbone [endoplasmic reticulum membrane] + 0.508826 C16:1 chain [cytoplasm]

2550. phosphatidylethanolamine (1-16:1, 2-16:1) transport, ER membrane-lipid particle (r_3740)
   phosphatidylethanolamine (1-16:1, 2-16:1) [endoplasmic reticulum membrane] => phosphatidylethanolamine (1-16:1, 2-16:1) [lipid particle]

2551. phosphatidylethanolamine (1-16:1, 2-16:1) transport, ER membrane-lipid particle (reversible) (r_3740_REV)
   phosphatidylethanolamine (1-16:1, 2-16:1) [lipid particle] => phosphatidylethanolamine (1-16:1, 2-16:1) [endoplasmic reticulum membrane]

2552. phosphatidylethanolamine (1-16:1, 2-16:1) transport, mitochondrial membrane-ER membrane (reversible) (r_3774_REV)
   phosphatidylethanolamine (1-16:1, 2-16:1) [endoplasmic reticulum membrane] => phosphatidylethanolamine (1-16:1, 2-16:1) [mitochondrial membrane]

2553. phosphatidylethanolamine (1-16:1, 2-16:1) transport, mitochondrial membrane-ER membrane (r_3774)
   phosphatidylethanolamine (1-16:1, 2-16:1) [mitochondrial membrane] => phosphatidylethanolamine (1-16:1, 2-16:1) [endoplasmic reticulum membrane]

2554. phosphatidylethanolamine (1-16:1, 2-16:1) transport, vacuolar membrane-ER membrane (reversible) (r_3854_REV)
   phosphatidylethanolamine (1-16:1, 2-16:1) [endoplasmic reticulum membrane] => phosphatidylethanolamine (1-16:1, 2-16:1) [vacuolar membrane]

2555. phosphatidylethanolamine (1-16:1, 2-16:1) transport, vacuolar membrane-ER membrane (r_3854)
   phosphatidylethanolamine (1-16:1, 2-16:1) [vacuolar membrane] => phosphatidylethanolamine (1-16:1, 2-16:1) [endoplasmic reticulum membrane]

2556. phosphatidylethanolamine (1-16:1, 2-16:1) transport, ER membrane-cell envelope (No1) (r_3886No1)
   phosphatidylethanolamine (1-16:1, 2-16:1) [endoplasmic reticulum membrane] + 2.1786e-06 holo_prot_P39524 [cytoplasm] => phosphatidylethanolamine (1-16:1, 2-16:1) [cell envelope]
   Genes: DRS2 [YAL026C]

2557. phosphatidylethanolamine (1-16:1, 2-16:1) transport, ER membrane-cell envelope (reversible) (No1) (r_3886_REVNo1)
   phosphatidylethanolamine (1-16:1, 2-16:1) [cell envelope] + 2.1786e-06 holo_prot_P39524 [cytoplasm] => phosphatidylethanolamine (1-16:1, 2-16:1) [endoplasmic reticulum membrane]
   Genes: DRS2 [YAL026C]

2558. phosphatidylethanolamine (1-16:1, 2-16:1) transport, Golgi membrane-ER membrane (reversible) (No1) (r_3822_REVNo1)
   phosphatidylethanolamine (1-16:1, 2-16:1) [endoplasmic reticulum membrane] + 2.1786e-06 holo_prot_P39524 [cytoplasm] => phosphatidylethanolamine (1-16:1, 2-16:1) [Golgi membrane]
   Genes: DRS2 [YAL026C]

2559. phosphatidylethanolamine (1-18:0, 2-16:1) transport, Golgi membrane-ER membrane (No1) (r_3823No1)
   phosphatidylethanolamine (1-18:0, 2-16:1) [Golgi membrane] + 2.1786e-06 holo_prot_P39524 [cytoplasm] => phosphatidylethanolamine (1-18:0, 2-16:1) [endoplasmic reticulum membrane]
   Genes: DRS2 [YAL026C]

2560. phosphatidylethanolamine (1-18:0, 2-16:1) [endoplasmic reticulum membrane] SLIME rxn (r_3999)
   phosphatidylethanolamine (1-18:0, 2-16:1) [endoplasmic reticulum membrane] => 0.718008 phosphatidylethanolamine backbone [endoplasmic reticulum membrane] + 0.254413 C16:1 chain [cytoplasm] + 0.284483 C18:0 chain [cytoplasm]

2561. phosphatidylethanolamine (1-18:0, 2-16:1) transport, ER membrane-lipid particle (r_3741)
   phosphatidylethanolamine (1-18:0, 2-16:1) [endoplasmic reticulum membrane] => phosphatidylethanolamine (1-18:0, 2-16:1) [lipid particle]

2562. phosphatidylethanolamine (1-18:0, 2-16:1) transport, ER membrane-lipid particle (reversible) (r_3741_REV)
   phosphatidylethanolamine (1-18:0, 2-16:1) [lipid particle] => phosphatidylethanolamine (1-18:0, 2-16:1) [endoplasmic reticulum membrane]

2563. phosphatidylethanolamine (1-18:0, 2-16:1) transport, mitochondrial membrane-ER membrane (reversible) (r_3775_REV)
   phosphatidylethanolamine (1-18:0, 2-16:1) [endoplasmic reticulum membrane] => phosphatidylethanolamine (1-18:0, 2-16:1) [mitochondrial membrane]

2564. phosphatidylethanolamine (1-18:0, 2-16:1) transport, mitochondrial membrane-ER membrane (r_3775)
   phosphatidylethanolamine (1-18:0, 2-16:1) [mitochondrial membrane] => phosphatidylethanolamine (1-18:0, 2-16:1) [endoplasmic reticulum membrane]

2565. phosphatidylethanolamine (1-18:0, 2-16:1) transport, vacuolar membrane-ER membrane (reversible) (r_3855_REV)
   phosphatidylethanolamine (1-18:0, 2-16:1) [endoplasmic reticulum membrane] => phosphatidylethanolamine (1-18:0, 2-16:1) [vacuolar membrane]

2566. phosphatidylethanolamine (1-18:0, 2-16:1) transport, vacuolar membrane-ER membrane (r_3855)
   phosphatidylethanolamine (1-18:0, 2-16:1) [vacuolar membrane] => phosphatidylethanolamine (1-18:0, 2-16:1) [endoplasmic reticulum membrane]

2567. phosphatidylethanolamine (1-18:0, 2-16:1) transport, ER membrane-cell envelope (No1) (r_3887No1)
   phosphatidylethanolamine (1-18:0, 2-16:1) [endoplasmic reticulum membrane] + 2.1786e-06 holo_prot_P39524 [cytoplasm] => phosphatidylethanolamine (1-18:0, 2-16:1) [cell envelope]
   Genes: DRS2 [YAL026C]

2568. phosphatidylethanolamine (1-18:0, 2-16:1) transport, ER membrane-cell envelope (reversible) (No1) (r_3887_REVNo1)
   phosphatidylethanolamine (1-18:0, 2-16:1) [cell envelope] + 2.1786e-06 holo_prot_P39524 [cytoplasm] => phosphatidylethanolamine (1-18:0, 2-16:1) [endoplasmic reticulum membrane]
   Genes: DRS2 [YAL026C]

2569. phosphatidylethanolamine (1-18:0, 2-16:1) transport, Golgi membrane-ER membrane (reversible) (No1) (r_3823_REVNo1)
   phosphatidylethanolamine (1-18:0, 2-16:1) [endoplasmic reticulum membrane] + 2.1786e-06 holo_prot_P39524 [cytoplasm] => phosphatidylethanolamine (1-18:0, 2-16:1) [Golgi membrane]
   Genes: DRS2 [YAL026C]

2570. phosphatidylethanolamine (1-18:1, 2-16:1) transport, Golgi membrane-ER membrane (No1) (r_3824No1)
   phosphatidylethanolamine (1-18:1, 2-16:1) [Golgi membrane] + 2.1786e-06 holo_prot_P39524 [cytoplasm] => phosphatidylethanolamine (1-18:1, 2-16:1) [endoplasmic reticulum membrane]
   Genes: DRS2 [YAL026C]

2571. phosphatidylethanolamine (1-18:1, 2-16:1) [endoplasmic reticulum membrane] SLIME rxn (r_4000)
   phosphatidylethanolamine (1-18:1, 2-16:1) [endoplasmic reticulum membrane] => 0.715992 phosphatidylethanolamine backbone [endoplasmic reticulum membrane] + 0.254413 C16:1 chain [cytoplasm] + 0.282467 C18:1 chain [cytoplasm]

2572. phosphatidylethanolamine (1-18:1, 2-16:1) transport, ER membrane-lipid particle (r_3742)
   phosphatidylethanolamine (1-18:1, 2-16:1) [endoplasmic reticulum membrane] => phosphatidylethanolamine (1-18:1, 2-16:1) [lipid particle]

2573. phosphatidylethanolamine (1-18:1, 2-16:1) transport, ER membrane-lipid particle (reversible) (r_3742_REV)
   phosphatidylethanolamine (1-18:1, 2-16:1) [lipid particle] => phosphatidylethanolamine (1-18:1, 2-16:1) [endoplasmic reticulum membrane]

2574. phosphatidylethanolamine (1-18:1, 2-16:1) transport, mitochondrial membrane-ER membrane (reversible) (r_3776_REV)
   phosphatidylethanolamine (1-18:1, 2-16:1) [endoplasmic reticulum membrane] => phosphatidylethanolamine (1-18:1, 2-16:1) [mitochondrial membrane]

2575. phosphatidylethanolamine (1-18:1, 2-16:1) transport, mitochondrial membrane-ER membrane (r_3776)
   phosphatidylethanolamine (1-18:1, 2-16:1) [mitochondrial membrane] => phosphatidylethanolamine (1-18:1, 2-16:1) [endoplasmic reticulum membrane]

2576. phosphatidylethanolamine (1-18:1, 2-16:1) transport, vacuolar membrane-ER membrane (reversible) (r_3856_REV)
   phosphatidylethanolamine (1-18:1, 2-16:1) [endoplasmic reticulum membrane] => phosphatidylethanolamine (1-18:1, 2-16:1) [vacuolar membrane]

2577. phosphatidylethanolamine (1-18:1, 2-16:1) transport, vacuolar membrane-ER membrane (r_3856)
   phosphatidylethanolamine (1-18:1, 2-16:1) [vacuolar membrane] => phosphatidylethanolamine (1-18:1, 2-16:1) [endoplasmic reticulum membrane]

2578. phosphatidylethanolamine (1-18:1, 2-16:1) transport, ER membrane-cell envelope (No1) (r_3888No1)
   phosphatidylethanolamine (1-18:1, 2-16:1) [endoplasmic reticulum membrane] + 2.1786e-06 holo_prot_P39524 [cytoplasm] => phosphatidylethanolamine (1-18:1, 2-16:1) [cell envelope]
   Genes: DRS2 [YAL026C]

2579. phosphatidylethanolamine (1-18:1, 2-16:1) transport, ER membrane-cell envelope (reversible) (No1) (r_3888_REVNo1)
   phosphatidylethanolamine (1-18:1, 2-16:1) [cell envelope] + 2.1786e-06 holo_prot_P39524 [cytoplasm] => phosphatidylethanolamine (1-18:1, 2-16:1) [endoplasmic reticulum membrane]
   Genes: DRS2 [YAL026C]

2580. phosphatidylethanolamine (1-18:1, 2-16:1) transport, Golgi membrane-ER membrane (reversible) (No1) (r_3824_REVNo1)
   phosphatidylethanolamine (1-18:1, 2-16:1) [endoplasmic reticulum membrane] + 2.1786e-06 holo_prot_P39524 [cytoplasm] => phosphatidylethanolamine (1-18:1, 2-16:1) [Golgi membrane]
   Genes: DRS2 [YAL026C]

2581. phosphatidylethanolamine (1-16:0, 2-18:1) transport, Golgi membrane-ER membrane (No1) (r_3825No1)
   phosphatidylethanolamine (1-16:0, 2-18:1) [Golgi membrane] + 2.1786e-06 holo_prot_P39524 [cytoplasm] => phosphatidylethanolamine (1-16:0, 2-18:1) [endoplasmic reticulum membrane]
   Genes: DRS2 [YAL026C]

2582. phosphatidylethanolamine (1-16:0, 2-18:1) [endoplasmic reticulum membrane] SLIME rxn (r_4001)
   phosphatidylethanolamine (1-16:0, 2-18:1) [endoplasmic reticulum membrane] => 0.718008 phosphatidylethanolamine backbone [endoplasmic reticulum membrane] + 0.256429 C16:0 chain [cytoplasm] + 0.282467 C18:1 chain [cytoplasm]

2583. phosphatidylethanolamine (1-16:0, 2-18:1) transport, ER membrane-lipid particle (r_3743)
   phosphatidylethanolamine (1-16:0, 2-18:1) [endoplasmic reticulum membrane] => phosphatidylethanolamine (1-16:0, 2-18:1) [lipid particle]

2584. phosphatidylethanolamine (1-16:0, 2-18:1) transport, ER membrane-lipid particle (reversible) (r_3743_REV)
   phosphatidylethanolamine (1-16:0, 2-18:1) [lipid particle] => phosphatidylethanolamine (1-16:0, 2-18:1) [endoplasmic reticulum membrane]

2585. phosphatidylethanolamine (1-16:0, 2-18:1) transport, mitochondrial membrane-ER membrane (reversible) (r_3777_REV)
   phosphatidylethanolamine (1-16:0, 2-18:1) [endoplasmic reticulum membrane] => phosphatidylethanolamine (1-16:0, 2-18:1) [mitochondrial membrane]

2586. phosphatidylethanolamine (1-16:0, 2-18:1) transport, mitochondrial membrane-ER membrane (r_3777)
   phosphatidylethanolamine (1-16:0, 2-18:1) [mitochondrial membrane] => phosphatidylethanolamine (1-16:0, 2-18:1) [endoplasmic reticulum membrane]

2587. phosphatidylethanolamine (1-16:0, 2-18:1) transport, vacuolar membrane-ER membrane (reversible) (r_3857_REV)
   phosphatidylethanolamine (1-16:0, 2-18:1) [endoplasmic reticulum membrane] => phosphatidylethanolamine (1-16:0, 2-18:1) [vacuolar membrane]

2588. phosphatidylethanolamine (1-16:0, 2-18:1) transport, vacuolar membrane-ER membrane (r_3857)
   phosphatidylethanolamine (1-16:0, 2-18:1) [vacuolar membrane] => phosphatidylethanolamine (1-16:0, 2-18:1) [endoplasmic reticulum membrane]

2589. phosphatidylethanolamine (1-16:0, 2-18:1) transport, ER membrane-cell envelope (No1) (r_3889No1)
   phosphatidylethanolamine (1-16:0, 2-18:1) [endoplasmic reticulum membrane] + 2.1786e-06 holo_prot_P39524 [cytoplasm] => phosphatidylethanolamine (1-16:0, 2-18:1) [cell envelope]
   Genes: DRS2 [YAL026C]

2590. phosphatidylethanolamine (1-16:0, 2-18:1) transport, ER membrane-cell envelope (reversible) (No1) (r_3889_REVNo1)
   phosphatidylethanolamine (1-16:0, 2-18:1) [cell envelope] + 2.1786e-06 holo_prot_P39524 [cytoplasm] => phosphatidylethanolamine (1-16:0, 2-18:1) [endoplasmic reticulum membrane]
   Genes: DRS2 [YAL026C]

2591. phosphatidylethanolamine (1-16:0, 2-18:1) transport, Golgi membrane-ER membrane (reversible) (No1) (r_3825_REVNo1)
   phosphatidylethanolamine (1-16:0, 2-18:1) [endoplasmic reticulum membrane] + 2.1786e-06 holo_prot_P39524 [cytoplasm] => phosphatidylethanolamine (1-16:0, 2-18:1) [Golgi membrane]
   Genes: DRS2 [YAL026C]

2592. phosphatidylethanolamine (1-16:1, 2-18:1) transport, Golgi membrane-ER membrane (No1) (r_3826No1)
   phosphatidylethanolamine (1-16:1, 2-18:1) [Golgi membrane] + 2.1786e-06 holo_prot_P39524 [cytoplasm] => phosphatidylethanolamine (1-16:1, 2-18:1) [endoplasmic reticulum membrane]
   Genes: DRS2 [YAL026C]

2593. phosphatidylethanolamine (1-16:1, 2-18:1) [endoplasmic reticulum membrane] SLIME rxn (r_4002)
   phosphatidylethanolamine (1-16:1, 2-18:1) [endoplasmic reticulum membrane] => 0.715992 phosphatidylethanolamine backbone [endoplasmic reticulum membrane] + 0.254413 C16:1 chain [cytoplasm] + 0.282467 C18:1 chain [cytoplasm]

2594. phosphatidylethanolamine (1-16:1, 2-18:1) transport, ER membrane-lipid particle (r_3744)
   phosphatidylethanolamine (1-16:1, 2-18:1) [endoplasmic reticulum membrane] => phosphatidylethanolamine (1-16:1, 2-18:1) [lipid particle]

2595. phosphatidylethanolamine (1-16:1, 2-18:1) transport, ER membrane-lipid particle (reversible) (r_3744_REV)
   phosphatidylethanolamine (1-16:1, 2-18:1) [lipid particle] => phosphatidylethanolamine (1-16:1, 2-18:1) [endoplasmic reticulum membrane]

2596. phosphatidylethanolamine (1-16:1, 2-18:1) transport, mitochondrial membrane-ER membrane (reversible) (r_3778_REV)
   phosphatidylethanolamine (1-16:1, 2-18:1) [endoplasmic reticulum membrane] => phosphatidylethanolamine (1-16:1, 2-18:1) [mitochondrial membrane]

2597. phosphatidylethanolamine (1-16:1, 2-18:1) transport, mitochondrial membrane-ER membrane (r_3778)
   phosphatidylethanolamine (1-16:1, 2-18:1) [mitochondrial membrane] => phosphatidylethanolamine (1-16:1, 2-18:1) [endoplasmic reticulum membrane]

2598. phosphatidylethanolamine (1-16:1, 2-18:1) transport, vacuolar membrane-ER membrane (reversible) (r_3858_REV)
   phosphatidylethanolamine (1-16:1, 2-18:1) [endoplasmic reticulum membrane] => phosphatidylethanolamine (1-16:1, 2-18:1) [vacuolar membrane]

2599. phosphatidylethanolamine (1-16:1, 2-18:1) transport, vacuolar membrane-ER membrane (r_3858)
   phosphatidylethanolamine (1-16:1, 2-18:1) [vacuolar membrane] => phosphatidylethanolamine (1-16:1, 2-18:1) [endoplasmic reticulum membrane]

2600. phosphatidylethanolamine (1-16:1, 2-18:1) transport, ER membrane-cell envelope (No1) (r_3890No1)
   phosphatidylethanolamine (1-16:1, 2-18:1) [endoplasmic reticulum membrane] + 2.1786e-06 holo_prot_P39524 [cytoplasm] => phosphatidylethanolamine (1-16:1, 2-18:1) [cell envelope]
   Genes: DRS2 [YAL026C]

2601. phosphatidylethanolamine (1-16:1, 2-18:1) transport, ER membrane-cell envelope (reversible) (No1) (r_3890_REVNo1)
   phosphatidylethanolamine (1-16:1, 2-18:1) [cell envelope] + 2.1786e-06 holo_prot_P39524 [cytoplasm] => phosphatidylethanolamine (1-16:1, 2-18:1) [endoplasmic reticulum membrane]
   Genes: DRS2 [YAL026C]

2602. phosphatidylethanolamine (1-16:1, 2-18:1) transport, Golgi membrane-ER membrane (reversible) (No1) (r_3826_REVNo1)
   phosphatidylethanolamine (1-16:1, 2-18:1) [endoplasmic reticulum membrane] + 2.1786e-06 holo_prot_P39524 [cytoplasm] => phosphatidylethanolamine (1-16:1, 2-18:1) [Golgi membrane]
   Genes: DRS2 [YAL026C]